AMP biosynthesis via de novo pathway in Paraburkholderia silviterrae

Class: Purine metabolism. Proteins placed by automatic annotation (unreviewed entries).

Sub-pathway: AMP from IMP
Step 1 of 2: adenylosuccinate synthase (EC 6.3.4.4). Genes: purA (EYW47_22725, A0A4R5M5F1), purA (EYW47_12945, A0A4R5MAZ9)
  IMP + L-aspartate + GTP = N(6)-(1,2-dicarboxyethyl)-AMP + GDP + phosphate + 2 H(+) [RHEA:15753]
Step 2 of 2: adenylosuccinate lyase (EC 4.3.2.2). Genes: purB (EYW47_18175, A0A4R5M8Y9)
  (2S)-2-[5-amino-1-(5-phospho-beta-D-ribosyl)imidazole-4-carboxamido]succinate = 5-amino-1-(5-phospho-beta-D-ribosyl)imidazole-4-carboxamide + fumarate [RHEA:23920]
  N(6)-(1,2-dicarboxyethyl)-AMP = fumarate + AMP [RHEA:16853]
